Organism: Gallionella capsiferriformans ES-2. Proteins placed by automatic annotation (unreviewed entries).

Member: methylisocitrate lyase (EC 4.1.3.30). Genes: prpB (Galf_0093, D9SI81)
  (2S,3R)-3-hydroxybutane-1,2,3-tricarboxylate = pyruvate + succinate [RHEA:16809]

Pathway: propanoate degradation (organic acid metabolism) in Gallionella capsiferriformans ES-2.
